KBase model GCF_000069925.1: Thiamine metabolism
Organism: Candidatus Phytoplasma australiense
3 reactions.
The model file names no subsystems; reactions are grouped by the subsystem or pathway that their identifiers have in BiGG, VMH, KEGG or MetaCyc, so a group may be only a fragment of its pathway.

1. 2-methyl-4-amino-5-hydroxymethylpyrimidine-diphosphate:4-methyl-5-(2-phosphoethyl)-thiazole 2-methyl-4-aminopyridine-5-methenyltransferase, EC 2.5.1.3
   4-Methyl-5--2-phosphoethyl-thiazole + 4-Amino-2-methyl-5-diphosphomethylpyrimidine -> PPi + Thiamine phosphate  (cytosol)
   KEGG R03223

2. Thiamin diphosphate phosphohydrolase, EC 3.6.1.15
   Phosphate + 2 H+ + Thiamine phosphate -> H2O + TPP  (cytosol)
   KEGG R00615

3. 1-Deoxy-D-xylulose-5-phosphate pyruvate-lyase (carboxylating), EC 2.2.1.7
   Pyruvate + H+ + Glyceraldehyde3-phosphate -> CO2 + 1-deoxy-D-xylulose5-phosphate  (cytosol)
   KEGG R05636